CTP biosynthesis via salvage pathway in Vagococcus hydrophili

Class: Pyrimidine metabolism. Proteins placed by automatic annotation (unreviewed entries).

Sub-pathway: CTP from cytidine
Step 1 of 3: uridine/cytidine kinase (EC 2.7.1.48). Genes: udk (G7082_01475, A0A6G8AQS6)
  uridine + ATP = UMP + ADP + H(+) [RHEA:16825]
  cytidine + ATP = CMP + ADP + H(+) [RHEA:24674]
